# Carbon fixation in photosynthetic organisms - Staphylococcus piscifermentans
KEGG pathway spic00710
Organism: Staphylococcus piscifermentans (Prokaryotes > Bacteria > Bacilli > Staphylococcus)
Projected from a reference pathway through KEGG orthologs, so not all of it need apply to this organism.
Only part of this genome's gene assignments is listed here.
Class: Metabolism > Energy metabolism

## Reductive pentose phosphate cycle (Calvin cycle) (module M00165, partly present)
1) CO2 + D-Ribulose 1,5-bisphosphate => 3-Phospho-D-glycerate. Reaction R00024.
2) 3-Phospho-D-glycerate => 3-Phospho-D-glyceroyl phosphate. ATP + 3-Phospho-D-glycerate <=> ADP + 3-Phospho-D-glyceroyl phosphate (R01512, EC 2.7.2.3). Catalysed by phosphoglycerate kinase: pgk (SAMEA4384060_2092).
3) 3-Phospho-D-glyceroyl phosphate => D-Glyceraldehyde 3-phosphate. D-Glyceraldehyde 3-phosphate + Orthophosphate + NAD+ <=> 3-Phospho-D-glyceroyl phosphate + NADH + H+ (R01061, EC 1.2.1.12, 1.2.1.59). Catalysed by glyceraldehyde 3-phosphate dehydrogenase (phosphorylating): gapA (SAMEA4384060_2094); glyceraldehyde-3-phosphate dehydrogenase (NAD(P)+) (phosphorylating): gapB (SAMEA4384060_1270). Alternatively: D-Glyceraldehyde 3-phosphate + Orthophosphate + NADP+ <=> 3-Phospho-D-glyceroyl phosphate + NADPH + H+ (R01063, EC 1.2.1.59). Catalysed by glyceraldehyde-3-phosphate dehydrogenase (NAD(P)+) (phosphorylating): gapB.
4) D-Glyceraldehyde 3-phosphate <=> Glycerone phosphate (R01015, EC 5.3.1.1). Catalysed by triosephosphate isomerase (TIM): tpiA (SAMEA4384060_2091).
5) D-Glyceraldehyde 3-phosphate + Glycerone phosphate => D-Fructose 1,6-bisphosphate. D-Fructose 1,6-bisphosphate <=> Glycerone phosphate + D-Glyceraldehyde 3-phosphate (R01068, EC 4.1.2.13). Catalysed by fructose-bisphosphate aldolase, class I: fda (SAMEA4384060_0406); fructose-bisphosphate aldolase, class II: fba (SAMEA4384060_0910).
6) D-Fructose 1,6-bisphosphate => D-Fructose 6-phosphate. D-Fructose 1,6-bisphosphate + H2O <=> D-Fructose 6-phosphate + Orthophosphate (R00762, EC 3.1.3.11). Catalysed by fructose-1,6-bisphosphatase III: fbp (SAMEA4384060_0562).
7) D-Fructose 6-phosphate + D-Glyceraldehyde 3-phosphate <=> D-Erythrose 4-phosphate + D-Xylulose 5-phosphate (R01067, EC 2.2.1.1). Catalysed by transketolase: tkt (SAMEA4384060_1594).
8) D-Erythrose 4-phosphate + Glycerone phosphate => Sedoheptulose 1,7-bisphosphate. Sedoheptulose 1,7-bisphosphate <=> Glycerone phosphate + D-Erythrose 4-phosphate (R01829, EC 4.1.2.13). Catalysed by fructose-bisphosphate aldolase, class I: fda; fructose-bisphosphate aldolase, class II: fba.
9) From the product of step 7: D-Erythrose 4-phosphate + D-Fructose 6-phosphate => Sedoheptulose 7-phosphate + D-Glyceraldehyde 3-phosphate. Sedoheptulose 7-phosphate + D-Glyceraldehyde 3-phosphate <=> D-Erythrose 4-phosphate + D-Fructose 6-phosphate (R08575, EC 2.2.1.2). Catalysed by transaldolase: tal (SAMEA4384060_1183).
10) From the product of step 8: Sedoheptulose 1,7-bisphosphate => Sedoheptulose 7-phosphate. Reaction R01845.
11) Sedoheptulose 7-phosphate + D-Glyceraldehyde 3-phosphate <=> D-Ribose 5-phosphate + D-Xylulose 5-phosphate (R01641, EC 2.2.1.1). Catalysed by transketolase: tkt.
12) D-Ribose 5-phosphate <=> D-Ribulose 5-phosphate (R01056, EC 5.3.1.6). Catalysed by ribose 5-phosphate isomerase A: rpi (SAMEA4384060_0695).
13) From the product of step 11: D-Xylulose 5-phosphate => D-Ribulose 5-phosphate. D-Ribulose 5-phosphate <=> D-Xylulose 5-phosphate (R01529, EC 5.1.3.1). Catalysed by ribulose-phosphate 3-epimerase: rpe (SAMEA4384060_1721).
14) D-Ribulose 5-phosphate => D-Ribulose 1,5-bisphosphate. Reaction R01523.

## Further reactions
- Oxaloacetate => (S)-Malate. (S)-Malate + NAD+ <=> Oxaloacetate + NADH + H+ (R00342, EC 1.1.1.37). Catalysed by malate dehydrogenase: mdh (SAMEA4384060_2184).
- Pyruvate => Phosphoenolpyruvate. ATP + Pyruvate + Orthophosphate <=> AMP + Phosphoenolpyruvate + Diphosphate (R00206, EC 2.7.9.1). Catalysed by pyruvate, orthophosphate dikinase: ppdK (SAMEA4384060_0837).
- Oxaloacetate => Phosphoenolpyruvate. ATP + Oxaloacetate <=> ADP + Phosphoenolpyruvate + CO2 (R00341, EC 4.1.1.49). Catalysed by phosphoenolpyruvate carboxykinase (ATP): pckA (SAMEA4384060_1174).
